498199.7 (emmamglass/ProbioticsAndWomensHealth): Sulfur metabolism
Organism: Dietzia cercidiphylli
8 reactions and 20 genes.
The model file names no subsystems; reactions are grouped by the subsystem or pathway that their identifiers have in BiGG, VMH, KEGG or MetaCyc, so a group may be only a fragment of its pathway.
Identifiers like bri:FDF13_08965 are KEGG genes, often of other species, which seem to stand in for this genome's matching genes.

- HCN + H2S2O3 ⇌ Thiocyanate + Sulfite + H+ in the cytosol. thiosulfate:cyanide sulfurtranserase (EC 2.8.1.1), encoded by bri:FDF13_08965 or dpc:A6048_03710 or rop:ROP_30000 or diz:CT688_14345 or dpc:A6048_12210.
- 3-phosphoadenylylsulfate + trdrd ⇌ Adenosine 3-5-bisphosphate + H+ + Sulfite + trdox in the cytosol. Phosphoadenylyl-Sulfate Reductase (Thioredoxin) (EC 1.8.4.8), encoded by xce:Xcel_3393 or diz:CT688_00595.
- Alkanesulfonate + O2 + FMNH2 ⇌ H2O + FMN + Sulfite + RCHO in the cytosol. alkanesulfonate, reduced-FMN:oxygen oxidoreductase (EC 1.14.14.5), encoded by dpc:A6048_10675 or msm:MSMEG_2651 or pam:PANA_1376 or calo:Cal7507_0667 or sfa:Sfla_4399.
- H2O + Sulfite + 2 Cytochrome c3+ ⇌ Sulfate + 3 H+ + 2 Cytochrome c2+ in the cytosol. Sulfite:ferricytochrome-c oxidoreductase (EC 1.8.2.1), encoded by kqi:F1D05_28535.
- H2S + 2 Cytochrome c3+ ⇌ S + H+ + 2 Cytochrome c2+ in the cytosol. hydrogen-sulfide:flavocytochrome c oxidoreductase (EC 1.8.2.3), encoded by magn:WV31_19895.
- H2O + O2 + Sulfite → H2O2 + Sulfate + H+ in the cytosol. Sulfite oxidase (EC 1.8.3.1), encoded by haly:HYG82_18620.
- 6 H+ + Sulfite + 6 Reducedferredoxin ⇌ 3 H2O + H2S + 6 Oxidizedferredoxin in the cytosol. Sulfite Reductase (Ferredoxin) (EC 1.8.7.1), encoded by diz:CT688_00590.
- 3-phosphoadenylylsulfate + H2O → APS + Phosphate in the cytosol. 3'-Phospho-5'-Adenylyl Sulfate 3'-Phosphohydrolase (EC 3.1.3.7), encoded by dpc:A6048_12105 or diz:CT688_03210 or diz:CT688_12550 or dpc:A6048_09175.